A KEGG organism pathway
Organism: Chloroherpeton thalassium (Prokaryotes > Bacteria > Chlorobiota > Chloroherpeton)
Derived from the reference map by orthology, which does not show that the pathway is active here.

[Reaction sequence 1]
1. L-Aspartate => Iminoaspartate. L-Aspartate + Oxygen <=> Iminoaspartate + Hydrogen peroxide (R00481, EC 1.4.3.16). Catalysed by L-aspartate oxidase: Ctha_0213.
2. Iminoaspartate => Quinolinate. Quinolinate + 2 H2O + Orthophosphate <=> Iminoaspartate + Glycerone phosphate (R04292, EC 2.5.1.72). Catalysed by quinolinate synthase: Ctha_1487.
3. Quinolinate => Nicotinate D-ribonucleotide. Nicotinate D-ribonucleotide + Diphosphate + CO2 <=> Quinolinate + 5-Phospho-alpha-D-ribose 1-diphosphate (R03348, EC 2.4.2.19). Catalysed by nicotinate-nucleotide pyrophosphorylase (carboxylating): Ctha_0255.
4. Nicotinate D-ribonucleotide <=> Deamino-NAD+. ATP + Nicotinate D-ribonucleotide <=> Diphosphate + Deamino-NAD+ (R03005, EC 2.7.7.18). Catalysed by nicotinate-nucleotide adenylyltransferase: Ctha_1225.
5. Deamino-NAD+ => NAD+. ATP + Deamino-NAD+ + Ammonia <=> AMP + Diphosphate + NAD+ (R00189, EC 6.3.1.5). Catalysed by NAD+ synthase: Ctha_1765.

[Further reactions]
  Succinate semialdehyde => Succinate. Succinate semialdehyde + NAD+ + H2O <=> Succinate + NADH + H+ (R00713, EC 1.2.1.16). Catalysed by succinate-semialdehyde dehydrogenase / glutarate-semialdehyde dehydrogenase: Ctha_2316.
  Succinate semialdehyde => Succinate. Succinate semialdehyde + NADP+ + H2O <=> Succinate + NADPH + H+ (R00714, EC 1.2.1.16, 1.2.1.79). Catalysed by succinate-semialdehyde dehydrogenase / glutarate-semialdehyde dehydrogenase: Ctha_2316.
  Nicotinate D-ribonucleotide => Nicotinate D-ribonucleoside. Nicotinate D-ribonucleotide + H2O <=> Nicotinate D-ribonucleoside + Orthophosphate (R03346, EC 3.1.3.5). Catalysed by 5'/3'-nucleotidase: Ctha_1140; 2',3'-cyclic-nucleotide 2'-phosphodiesterase / 3'-nucleotidase / 5'-nucleotidase: Ctha_0342.
  Nicotinate D-ribonucleoside <=> Nicotinate. Nicotinate D-ribonucleoside + Orthophosphate <=> Nicotinate + alpha-D-Ribose 1-phosphate + H+ (R02295, EC 2.4.2.1). Catalysed by purine-nucleoside phosphorylase: Ctha_0660, Ctha_0253.
  Nicotinamide D-ribonucleotide <=> NAD+. ATP + Nicotinamide D-ribonucleotide <=> Diphosphate + NAD+ (R00137, EC 2.7.7.18). Catalysed by nicotinate-nucleotide adenylyltransferase: Ctha_1225.
  NAD+ => NADP+. ATP + NAD+ <=> ADP + NADP+ (R00104, EC 2.7.1.23). Catalysed by NAD+ kinase: Ctha_1131.
  NAD+ => Nicotinamide. NAD+ + Histone N6-acetyl-L-lysine + H2O <=> Nicotinamide + Histone-L-lysine + O-Acetyl-ADP-ribose + H+ (R10633, EC 2.3.1.286). Catalysed by NAD-dependent protein deacetylase/lipoamidase: Ctha_2684.
  NAD+ => Nicotinamide. NAD+ + Protein N6-acetyl-L-lysine + H2O <=> Nicotinamide + Protein lysine + O-Acetyl-ADP-ribose + H+ (R10634, EC 2.3.1.286). Catalysed by NAD-dependent protein deacetylase/lipoamidase: Ctha_2684.
  Nicotinamide D-ribonucleotide => Nicotinamide-beta-riboside. Nicotinamide D-ribonucleotide + H2O <=> Nicotinamide-beta-riboside + Orthophosphate (R02323, EC 3.1.3.5). Catalysed by 5'/3'-nucleotidase: Ctha_1140; 2',3'-cyclic-nucleotide 2'-phosphodiesterase / 3'-nucleotidase / 5'-nucleotidase: Ctha_0342.
  Nicotinamide-beta-riboside <=> Nicotinamide. Nicotinamide-beta-riboside + Orthophosphate <=> Nicotinamide + alpha-D-Ribose 1-phosphate (R02294, EC 2.4.2.1). Catalysed by purine-nucleoside phosphorylase: Ctha_0660, Ctha_0253.

Name of this pathway: Nicotinate and nicotinamide metabolism - Chloroherpeton thalassium
KEGG pathway cts00760
Class: Metabolism > Metabolism of cofactors and vitamins

[Modules complete in this genome]
  NAD biosynthesis, aspartate => quinolinate => NAD (M00115)
